MapMan bin: Cell cycle organisation > organelle division > plastid division > peptidoglycan system > GlcNAc:UDP-N-acetylmuramic acid pentapeptide-PP-undecaprenol formation > enzyme MurG
Species: Zoysia japonica ssp. nagirizaki
Database: MapMan bin assignment (PLAZA 5.0)
Identifier: 13.6.1.8.3.2
Parent bin: Cell cycle organisation > organelle division > plastid division > peptidoglycan system > GlcNAc:UDP-N-acetylmuramic acid pentapeptide-PP-undecaprenol formation

Genes assigned to this bin (1):
- Zjn_sc00054.1.g01160.1.sm.mkhc
